L-proline degradation into L-glutamate in Stutzerimonas stutzeri ATCC 17588 = LMG 11199

Class: Amino-acid degradation. Proteins placed by automatic annotation (unreviewed entries).

Sub-pathway: L-glutamate from L-proline
Step 2 of 2: L-glutamate gamma-semialdehyde dehydrogenase (EC 1.2.1.88); proline dehydrogenase (EC 1.5.5.2). Genes: putA (PSTAB_1151, F8H1U1)
  L-glutamate 5-semialdehyde + NAD(+) + H2O = L-glutamate + NADH + 2 H(+) [RHEA:30235]
  L-proline + a quinone = (S)-1-pyrroline-5-carboxylate + a quinol + H(+) [RHEA:23784]
